Vitamin digestion and absorption - Maniola jurtina (meadow brown)
KEGG pathway mju04977
Organism: Maniola jurtina (meadow brown) (Eukaryotes > Animals > Insects > Lepidoptera)
Genes are placed on KEGG's reference pathway by orthology. The organism may not use every step.
Class: Organismal Systems > Digestive system

## Interactions and regulation (reference wiring, genes placed by orthology)
Key: -> activation, -| inhibition, => induced expression, =| repressed expression, --- binding, -+- dissociation, ..> indirect effect, -/- lost interaction, ... state change.
123866176 [CUBN] --- Amnionless
Cyanocobalamin/Methylcobalamin/Cobamide coenzyme --- 123866176 [CUBN]

## Genes
123866176: cubilin homolog [K14616]
Amnionless (123866786): protein amnionless [K18259]
MRP (123869961): multidrug resistance-associated protein 1 isoform X1 [K05665; EC 7.6.2.3]
123864653: thiamine transporter 2-like [K14610]
123869847: solute carrier family 52, riboflavin transporter, member 3-B isoform X1 [K14620]
123871694: solute carrier family 23 member 2 [K14611]
123875860: proton-coupled folate transporter-like [K14613]
123875861: proton-coupled folate transporter-like [K14613]
123871152: scavenger receptor class B member 1-like [K13885]
123864786: pancreatic triacylglycerol lipase-like [K14073; EC 3.1.1.3]
123866563: pancreatic lipase-related protein 2-like [K14073; EC 3.1.1.3]
123867234: pancreatic triacylglycerol lipase-like isoform X1 [K14073; EC 3.1.1.3]
123867582: phospholipase B1, membrane-associated-like [K14621; EC 3.1.1.4, 3.1.1.5]
